Pathway: Streptomycin biosynthesis - Trueperella bialowiezensis
KEGG pathway tbw00521
Organism: Trueperella bialowiezensis (Prokaryotes > Bacteria > Actinomycetota > Trueperella)
Derived from the reference map by orthology, which does not show that the pathway is active here.
Class: Metabolism > Biosynthesis of other secondary metabolites

Streptomycin is an aminocyclitol-aminoglycoside antibiotic produced by Streptomyces griseus. Streptomycin consists of aminocyclitol (streptidine), 6-deoxyhexose (streptose), and N-methyl-L-glucosamine moieties, which are formed by independent biosynthetic pathways. All of the moieties are derived from D-glucose. The streptidine moiety is synthesized via myo-inositol, which is then oxidized at C-1 and transaminated to give scyllo-inosamine. After phosphorylation, the compound is transamidinated by arginine. The same procedure is repeated at the C-3 position. The streptose moiety is made from D-glucose via a dTDP-glucose pathway. The exact biosynthetic route for the N-methyl-L-glucosamine moiety is unknown, though the biosynthetic gene cluster have been proposed.

dTDP-L-Rha biosynthesis, Glc-1P => dTDP-L-Rha (module M00793, complete in this genome):
1. D-Glucose 1-phosphate => dTDP-glucose. dTTP + D-Glucose 1-phosphate <=> Diphosphate + dTDP-glucose (R02328, EC 2.7.7.24). Catalysed by glucose-1-phosphate thymidylyltransferase: rmlA (NCTC13354_00605).
2. dTDP-glucose => dTDP-4-oxo-6-deoxy-D-glucose. dTDP-glucose <=> dTDP-4-oxo-6-deoxy-D-glucose + H2O (R06513, EC 4.2.1.46). Catalysed by dTDP-glucose 4,6-dehydratase: rmlB (NCTC13354_00631).
3. dTDP-4-oxo-6-deoxy-D-glucose <=> dTDP-4-dehydro-beta-L-rhamnose (R06514, EC 5.1.3.13). Catalysed by dTDP-4-dehydrorhamnose 3,5-epimerase: rmlC (NCTC13354_01860).
4. dTDP-4-dehydro-beta-L-rhamnose => dTDP-L-rhamnose. dTDP-L-rhamnose + NADP+ <=> dTDP-4-dehydro-beta-L-rhamnose + NADPH + H+ (R02777, EC 1.1.1.133). Catalysed by dTDP-4-dehydrorhamnose reductase: strL (NCTC13354_00608).

Further reactions:
* D-Glucose 1-phosphate <=> D-Glucose 6-phosphate (R08639, EC 5.4.2.2). Catalysed by phosphoglucomutase: pgm (NCTC13354_01165).
* 1D-myo-Inositol 3-phosphate => myo-Inositol. 1D-myo-Inositol 3-phosphate + H2O <=> myo-Inositol + Orthophosphate (R01187, EC 3.1.3.25). Catalysed by myo-inositol-1(or 4)-monophosphatase: suhB_1 (NCTC13354_00602), suhB_2 (NCTC13354_01217).
* D-Glucose => D-Glucose 6-phosphate. ATP + D-Glucose <=> ADP + D-Glucose 6-phosphate (R00299, EC 2.7.1.2). Catalysed by glucokinase: glkA_2 (NCTC13354_01455), glkA_1 (NCTC13354_01260).

Modules complete in this genome:
* dTDP-L-Rha biosynthesis, Glc-1P => dTDP-L-Rha (M00793)
